One subsystem of Path2Models BMID000000142775, a genome-scale metabolic model of Phaeobacter gallaeciensis (strain ATCC 700781 / DSM 17395 / CIP 105210 / NBRC 16654 / BS107): 30 reactions and 37 genes.
The model assigns no subsystems; reactions are grouped by the KEGG pathway of their KEGG reaction, so a group may be only a fragment of its pathway. Arrows are two-way because the pipeline did not curate directions.

reaction | equation | compartment | EC | gene rule | PMID
succinyl-CoA:acetoacetate CoA-transferase | acetoacetate + succinyl-CoA(5-) ⇌ acetoacetyl-CoA(4-) + succinate(2-) | intracellular | 2.8.3.5 | PGA1_c06200 or PGA1_c06210 | -
Acetyl-CoA:acetyl-CoA C-acetyltransferase | CoA + acetoacetyl-CoA(4-) ⇌ 2 acetyl-CoA(4-) | intracellular | 2.3.1.16, 2.3.1.9 | PGA1_c03400 or PGA1_c04120 or PGA1_c12030 or PGA1_c22730 or PGA1_c33180 or PGA1_c34350 | -
(S)-3-hydroxy-3-methylglutaryl-CoA acetoacetate-lyase (acetyl-CoA-forming) | acetoacetate + acetyl-CoA(4-) ⇌ (3S)-3-hydroxy-3-methylglutaryl-CoA(5-) | intracellular | 4.1.3.4 | PGA1_c10340 | -
(S)-3-Hydroxy-3-methylglutaryl-CoA hydro-lyase (trans-3-methylglutaconyl-CoA-forming) | H2O + 3-methylglutaconyl-CoA ⇌ (3S)-3-hydroxy-3-methylglutaryl-CoA(5-) | intracellular | 4.2.1.18 | PGA1_c10360 | -
R07600 | H(+) + [Dihydrolipoyllysine-residue (2-methylpropanoyl)transferase] S-(2-methylpropanoyl)dihydrolipoyllysine + Thiamine diphosphate ⇌ 2-Methyl-1-hydroxypropyl-TPP + Enzyme N6-(lipoyl)lysine | intracellular | 1.2.4.4 | PGA1_c33640 | -
R07599 | 2 H(+) + 3-methyl-2-oxobutanoate + Thiamine diphosphate ⇌ CO(2) + 2-Methyl-1-hydroxypropyl-TPP | intracellular | 1.2.4.4 | PGA1_c33640 | -
R07603 | 2 H(+) + (S)-3-methyl-2-oxovalerate + Thiamine diphosphate ⇌ CO(2) + 2-Methyl-1-hydroxybutyl-TPP | intracellular | 1.2.4.4 | PGA1_c33640 or PGA1_78p00260 or PGA1_c03550 or PGA1_c17390 or PGA1_c23190 | -
R07604 | H(+) + [Dihydrolipoyllysine-residue (2-methylpropanoyl)transferase] S-(2-methylbutanoyl)dihydrolipoyllysine + Thiamine diphosphate ⇌ 2-Methyl-1-hydroxybutyl-TPP + Enzyme N6-(lipoyl)lysine | intracellular | 1.2.4.4 | PGA1_c33640 or PGA1_78p00260 or PGA1_c03550 or PGA1_c17390 or PGA1_c23190 | -
enzyme N6-(dihydrolipoyl)lysine:NAD+ oxidoreductase | H(+) + NADH(2-) + Enzyme N6-(lipoyl)lysine ⇌ dihydrolipoylprotein + NAD(+) | intracellular | 1.8.1.4 | PGA1_78p00260 or PGA1_c03550 or PGA1_c17390 or PGA1_c23190 or PGA1_c03590 or PGA1_c03600 or PGA1_c33640 or PGA1_c16590 or PGA1_c17550 or PGA1_c17560 or PGA1_c17570 or PGA1_c23140 or PGA1_c23150 or PGA1_c23180 | -
(S)-2-methylbutanoyl-CoA:enzyme N6-(dihydrolipoyl)lysine S-(2-methylbutanoyl)transferase | dihydrolipoylprotein + 2-methylbutanoyl-CoA ⇌ CoA + [Dihydrolipoyllysine-residue (2-methylpropanoyl)transferase] S-(2-methylbutanoyl)dihydrolipoyllysine | intracellular | 2.3.1.168 | PGA1_78p00260 or PGA1_c03550 or PGA1_c17390 or PGA1_c23190 or PGA1_c33640 | -
(3R)-beta-leucine:NAD+ oxidoreductase(deaminating) | H2O + (3R)-beta-leucine zwitterion + NAD(+) ⇌ H(+) + NADH(2-) + NH4(+) + 3-oxo-4-methylpentanoate | intracellular | 1.4.1.9 | PGA1_c20500 | -
L-leucine:NAD+ oxidoreductase (deaminating) | H(+) + NADH(2-) + NH4(+) + 4-methyl-2-oxopentanoate ⇌ L-leucine zwitterion + H2O + NAD(+) | intracellular | 1.4.1.9 | PGA1_c20500 or PGA1_c04020 or PGA1_c34110 or PGA1_c34960 | -
L-Leucine:2-oxoglutarate aminotransferase | 4-methyl-2-oxopentanoate + L-glutamate ⇌ L-leucine zwitterion + 2-oxoglutarate | intracellular | 2.6.1.42, 2.6.1.6, 2.6.1.67 | PGA1_c04020 or PGA1_c34110 or PGA1_c34960 or PGA1_c20500 | -
L-Valine:2-oxoglutarate aminotransferase | 3-methyl-2-oxobutanoate + L-glutamate ⇌ L-valine zwitterion + 2-oxoglutarate | intracellular | 2.6.1.42, 2.6.1.6 | PGA1_c04020 or PGA1_c34110 or PGA1_c34960 or PGA1_c20500 | -
L-Isoleucine:2-oxoglutarate aminotransferase | 2-oxoglutarate + L-isoleucine zwitterion ⇌ (S)-3-methyl-2-oxovalerate + L-glutamate | intracellular | 2.6.1.42, 2.6.1.67 | PGA1_c04020 or PGA1_c34110 or PGA1_c34960 or PGA1_c20500 | -
L-Isoleucine:oxygen oxidoreductase (deaminating) | H2O + L-isoleucine zwitterion + dioxygen ⇌ NH4(+) + hydrogen peroxide + (S)-3-methyl-2-oxovalerate | intracellular | 1.4.3.2 | PGA1_c04020 or PGA1_c34110 or PGA1_c34960 | -
L-Valine:NAD+ oxidoreductase(deaminating) | H(+) + NADH(2-) + NH4(+) + 3-methyl-2-oxobutanoate ⇌ L-valine zwitterion + H2O + NAD(+) | intracellular | 1.4.1.23, 1.4.1.9 | PGA1_c20500 or PGA1_c04020 or PGA1_c34110 or PGA1_c34960 | -
3-Hydroxy-2-methylpropanoate:NAD+ oxidoreductase | 3-hydroxy-2-isobutyrate + NAD(+) ⇌ H(+) + NADH(2-) + (S)-methylmalonate semialdehyde | intracellular | 1.1.1.31, 1.1.1.35 | PGA1_c12020 | -
(S)-Methylmalonate semialdehyde:NAD+ oxidoreductase (CoA-propanoylating) | CoA + NAD(+) + (S)-methylmalonate semialdehyde ⇌ NADH(2-) + CO(2) + propionyl-CoA(4-) | intracellular | 1.2.1.27 | PGA1_c17300 | -
R07601 | 2 H(+) + 4-methyl-2-oxopentanoate + Thiamine diphosphate ⇌ CO(2) + 3-Methyl-1-hydroxybutyl-TPP | intracellular | 1.2.4.4 | PGA1_c33640 | -
R07602 | H(+) + [Dihydrolipoyllysine-residue (2-methylpropanoyl)transferase] S-(3-methylbutanoyl)dihydrolipoyllysine + Thiamine diphosphate ⇌ 3-Methyl-1-hydroxybutyl-TPP + Enzyme N6-(lipoyl)lysine | intracellular | 1.2.4.4 | PGA1_c33640 | -
(2S,3S)-3-hydroxy-2-methylbutanoyl-CoA:NAD+ oxidoreductase | H(+) + NADH(2-) + 2-methylacetoacetyl-CoA(4-) ⇌ (2S,3S)-3-hydroxy-2-methylbutanoyl-CoA(4-) + NAD(+) | intracellular | 1.1.1.178, 1.1.1.35 | PGA1_c12020 | -
(2S,3S)-3-Hydroxy-2-methylbutanoyl-CoA hydro-liase | H2O + 2-methylbut-2-enoyl-CoA ⇌ (2S,3S)-3-hydroxy-2-methylbutanoyl-CoA(4-) | intracellular | 4.2.1.17 | PGA1_c12020 | -
Propanoyl-CoA:carbon-dioxide ligase (ADP-forming) | H(+) + (S)-methylmalonyl-CoA(5-) + ADP + phosphate ⇌ ATP + bicarbonate + propionyl-CoA(4-) | intracellular | 6.4.1.3 | PGA1_c21540 or PGA1_c21600 | -
3-Methylcrotonoyl-CoA:carbon-dioxide ligase (ADP-forming) | H(+) + ADP + phosphate + 3-methylglutaconyl-CoA ⇌ ATP + 3-methylbut-2-enoyl-CoA + bicarbonate | intracellular | 6.4.1.4 | PGA1_c10320 or PGA1_c10330 | -
3-Hydroxyisopentyl-CoA hydro-lyase | H2O + 3-methylbut-2-enoyl-CoA ⇌ 3-hydroxyisovaleryl-CoA | intracellular | 4.2.1.17 | PGA1_c12020 | -
3-methylbutanoyl-CoA:(acceptor) 2,3-oxidoreductase | H(+) + isovaleryl-CoA + FAD ⇌ H(+) + FADH2 + 3-methylbut-2-enoyl-CoA | intracellular | 1.3.8.4, 1.3.8.7, 1.3.99.10, 1.3.99.3 | PGA1_c10280 | -
(R)-Methylmalonyl-CoA CoA-carbonylmutase | succinyl-CoA(5-) ⇌ (R)-methylmalonyl-CoA(5-) | intracellular | 5.4.99.2 | PGA1_c21510 | -
Methylmalonyl-CoA epimerase | (R)-methylmalonyl-CoA(5-) ⇌ (S)-methylmalonyl-CoA(5-) | intracellular | 5.1.99.1 | PGA1_c24490 | -
(S)-3-Hydroxyisobutyryl-CoA hydro-lyase | H2O + methacrylyl-CoA ⇌ (S)-3-hydroxyisobutyryl-CoA | intracellular | 4.2.1.17 | PGA1_c12020 | -

Subsystem: Valine, leucine and isoleucine degradation